Organism: Actinidia rufa. Proteins placed by automatic annotation (unreviewed entries).

Member: tRNA 4-demethylwyosine synthase (AdoMet-dependent) (EC 4.1.3.44). Genes: Acr_04g0008990 (A0A7J0EI71), Acr_21g0009150 (A0A7J0GHN9)
  N(1)-methylguanosine(37) in tRNA(Phe) + pyruvate + S-adenosyl-L-methionine = 4-demethylwyosine(37) in tRNA(Phe) + 5'-deoxyadenosine + L-methionine + CO2 + H2O [RHEA:36347]
Member: tRNA(Phe) 7-[(3-amino-3-carboxypropyl)-4-demethylwyosine(37)-N(4)]-methyltransferase (EC 2.1.1.282); tRNA(Phe) (4-demethylwyosine(37)-C(7)) aminocarboxypropyltransferase (EC 2.5.1.114). Genes: Acr_00g0009090 (A0A7J0D8T6)
  4-demethyl-7-[(3S)-3-amino-3-carboxypropyl]wyosine(37) in tRNA(Phe) + S-adenosyl-L-methionine = 7-[(3S)-3-amino-3-carboxypropyl]wyosine(37) in tRNA(Phe) + S-adenosyl-L-homocysteine + H(+) [RHEA:36635]
  4-demethylwyosine(37) in tRNA(Phe) + S-adenosyl-L-methionine = 4-demethyl-7-[(3S)-3-amino-3-carboxypropyl]wyosine(37) in tRNA(Phe) + S-methyl-5'-thioadenosine + H(+) [RHEA:36355]

Pathway: wybutosine-tRNA(Phe) biosynthesis (trna modification) in Actinidia rufa.
